Organism: Ureibacillus thermophilus. Proteins placed by automatic annotation (unreviewed entries).

Sub-pathway: L-valine from pyruvate
Step 1 of 4: acetolactate synthase (EC 2.2.1.6). Genes: ilvN (DKZ56_10155, A0A4P6UVB1), ilvB (DKZ56_10150, A0A4V1A367)
  2 pyruvate + H(+) = (2S)-2-acetolactate + CO2 [RHEA:25249]
Step 2 of 4: ketol-acid reductoisomerase (NADP(+)) (EC 1.1.1.86); ketol-acid reductoisomerase [NAD(P)(+)] (EC 1.1.1.383). Genes: ilvC (DKZ56_10160, A0A4P6UWW6)
  (2R)-2,3-dihydroxy-3-methylbutanoate + NADP(+) = (2S)-2-acetolactate + NADPH + H(+) [RHEA:22068]
  (2R,3R)-2,3-dihydroxy-3-methylpentanoate + NADP(+) = (S)-2-ethyl-2-hydroxy-3-oxobutanoate + NADPH + H(+) [RHEA:13493]
Step 3 of 4: dihydroxy-acid dehydratase (EC 4.2.1.9). Genes: ilvD (DKZ56_10145, A0A4P6USA9)
  (2R,3R)-2,3-dihydroxy-3-methylpentanoate = (S)-3-methyl-2-oxopentanoate + H2O [RHEA:27694]
  (2R)-2,3-dihydroxy-3-methylbutanoate = 3-methyl-2-oxobutanoate + H2O [RHEA:24809]
Step 4 of 4: branched-chain-amino-acid transaminase (EC 2.6.1.42). Genes: DKZ56_04115 (A0A4V1A2V9)
  L-isoleucine + 2-oxoglutarate = (S)-3-methyl-2-oxopentanoate + L-glutamate [RHEA:24801]
  L-valine + 2-oxoglutarate = 3-methyl-2-oxobutanoate + L-glutamate [RHEA:24813]
  L-leucine + 2-oxoglutarate = 4-methyl-2-oxopentanoate + L-glutamate [RHEA:18321]

Pathway: L-valine biosynthesis (amino-acid biosynthesis) in Ureibacillus thermophilus.
